Pathway: Other types of O-glycan biosynthesis - Bubalus bubalis (water buffalo)
KEGG pathway bbub00514
Organism: Bubalus bubalis (water buffalo) (Eukaryotes > Animals > Mammals > Artiodactyla)
Projected from a reference pathway through KEGG orthologs, so not all of it need apply to this organism.
Class: Metabolism > Glycan biosynthesis and metabolism

O-linked glycosylation is the attachment of monosaccharides to the hydroxyl groups of amino acids, mostly serine and threonine, and is found in eukaryotes, archaea and bacteria. O-glycans exhibit diverse types of modifications where the innermost monosaccharide is N-acetylgalactosamine (map00512), mannose in mammals (map00515), and others (this map) including N-acetylglucosamine, fucose, glucose, galactose, mannose in yeast and arabinose in plants.

Reactions
UDP-alpha-D-galactose + Procollagen 5-hydroxy-L-lysine <=> UDP + 5-(D-Galactosyloxy)-L-lysine-procollagen (R03380, EC 2.4.1.50). Catalysed by collagen beta-1,O-galactosyltransferase: COLGALT1 (102397410), COLGALT2 (102398430); lysyl hydroxylase/galactosyltransferase/glucosyltransferase: PLOD3 (102415837).
UDP-glucose + 5-(D-Galactosyloxy)-L-lysine-procollagen <=> UDP + 1,2-D-Glucosyl-5-D-(galactosyloxy)-L-lysine-procollagen (R04491, EC 2.4.1.66). Catalysed by lysyl hydroxylase/galactosyltransferase/glucosyltransferase: PLOD3.
UDP-N-acetyl-D-galactosamine + [Protein]-L-serine <=> UDP + Tn antigen (R05907, EC 2.4.1.41). Catalysed by polypeptide N-acetylgalactosaminyltransferase: GALNT2 (102391969), 102392369, GALNTL5 (102395258), GALNT11 (102395594), GALNT3 (102395883), GALNT10 (102397705), GALNT6 (102397949), GALNTL6 (102398079), GALNT7 (102398401), GALNT14 (102398710), GALNT12 (102398722), GALNT16 (102400195), GALNT9 (102404555), GALNT5 (102405994), GALNT15 (102407605), GALNT18 (102409009), GALNT13 (102409735), GALNT8 (102410257), GALNT17 (102411861), GALNT1 (102415824).
UDP-D-galactose + Tn antigen <=> UDP + Thomsen-Friedenreich antigen (R05908, EC 2.4.1.122). Catalysed by glycoprotein-N-acetylgalactosamine 3-beta-galactosyltransferase: C1GALT1 (102406993); C1GALT1-specific chaperone 1: 102393574, C1GALT1C1 (102396728).
Dolichyl phosphate D-mannose + [Protein]-L-serine <=> Dolichyl phosphate + G13027 (R07620, EC 2.4.1.109). Catalysed by dolichyl-phosphate-mannose-protein mannosyltransferase: POMT2 (102395712), POMT1 (102406851).
UDP-D-xylose + G13051 <=> UDP + G03532 (R09290, EC 2.4.2.42). Catalysed by UDP-D-xylose:beta-D-glucoside alpha-1,3-D-xylosyltransferase: GXYLT2 (102408141), GXYLT1 (102411466).
GDP-L-fucose + [Protein]-L-serine <=> GDP + G13052 (R09295, EC 2.4.1.221). Catalysed by peptide-O-fucosyltransferase: POFUT2 (102395810), POFUT1 (102409659).
UDP-N-acetyl-D-glucosamine + G13052 <=> UDP + G13053 (R09296, EC 2.4.1.222). Catalysed by fringe: RFNG (102394903), LFNG (102410037), MFNG (102415597).
CMP-N-acetylneuraminate + G13054 <=> CMP + G05914 (R09297, EC 2.4.3.6). Catalysed by N-acetyllactosaminide alpha-2,3-sialyltransferase (sialyltransferase 6): ST3GAL3 (102394821).
CMP-N-acetylneuraminate + G13054 <=> CMP + G10982 (R09298, EC 2.4.3.1). Catalysed by beta-galactoside alpha-2,6-sialyltransferase (sialyltransferase 1): ST6GAL1 (102400138); beta-galactoside alpha-2,6-sialyltransferase (sialyltransferase 2): ST6GAL2 (102408407).
UDP-D-galactose + G13053 <=> UDP + G13054 (R09299, EC 2.4.1.-). Catalysed by beta-1,4-galactosyltransferase 1: B4GALT1 (102389487); beta-1,4-galactosyltransferase 2: B4GALT2 (102408682); beta-1,4-galactosyltransferase 3: B4GALT3 (102398964).
UDP-N-acetyl-D-glucosamine + [Protein]-L-serine <=> UDP + G12573 (R09304, EC 2.4.1.255). Catalysed by protein O-GlcNAc transferase: OGT (102397041); EGF domain-specific O-GlcNAc transferase: EOGT (102414295).
UDP-D-glucose + [Protein]-L-serine <=> UDP + G13051 (R09315, EC 2.4.1.376). Catalysed by EGF-domain serine glucosyl/xylosyltransferase: POGLUT1 (102406475).
UDP-D-glucose + G13052 <=> UDP + G10981 (R09316, EC 2.4.1.-). Catalysed by UDP-glucose:O-linked fucose beta-1,3-glucosyltransferase: B3GLCT (102405597).
UDP-D-xylose + G03532 <=> UDP + G10913 (R12637, EC 2.4.2.62). Catalysed by xylosyl alpha-1,3-xylosyltransferase: XXYLT1 (102397599).

Other genes on the map
POFUT3 (102411272): peptide-O-fucosyltransferase [K09669; EC 2.4.1.221]
POFUT4 (102411692): peptide-O-fucosyltransferase [K11257; EC 2.4.1.221]
